Organism: Achromobacter aloeverae. Proteins placed by automatic annotation (unreviewed entries).

Member: glycerol-3-phosphate dehydrogenase [NAD(P)(+)] (EC 1.1.1.94); glycerol-3-phosphate dehydrogenase (NAD(+)) (EC 1.1.1.8). Genes: gpsA (C7R54_18575, A0A4Q1HHF4)
  sn-glycerol 3-phosphate + NAD(+) = dihydroxyacetone phosphate + NADH + H(+) [RHEA:11092]
  sn-glycerol 3-phosphate + NADP(+) = dihydroxyacetone phosphate + NADPH + H(+) [RHEA:11096]

Pathway: glycerophospholipid metabolism (membrane lipid metabolism) in Achromobacter aloeverae.
